Pathway: Arginine biosynthesis - Companilactobacillus ginsenosidimutans
KEGG pathway lgn00220
Organism: Companilactobacillus ginsenosidimutans (Prokaryotes > Bacteria > Bacilli > Companilactobacillus)
The steps and any description are KEGG's general ones. This genome's genes are matched to them by orthology.
Class: Metabolism > Amino acid metabolism

Ornithine biosynthesis, glutamate => ornithine (module M00028, complete in this genome)
1) L-Glutamate => N-Acetyl-L-glutamate. Acetyl-CoA + L-Glutamate <=> CoA + N-Acetyl-L-glutamate (R00259, EC 2.3.1.1). Catalysed by glutamate N-acetyltransferase / amino-acid N-acetyltransferase: ABM34_10325.
2) N-Acetyl-L-glutamate => N-Acetyl-L-glutamate 5-phosphate. ATP + N-Acetyl-L-glutamate <=> ADP + N-Acetyl-L-glutamate 5-phosphate (R02649, EC 2.7.2.8). Catalysed by acetylglutamate kinase: ABM34_10320.
3) N-Acetyl-L-glutamate 5-phosphate => N-Acetyl-L-glutamate 5-semialdehyde. N-Acetyl-L-glutamate 5-semialdehyde + Orthophosphate + NADP+ <=> N-Acetyl-L-glutamate 5-phosphate + NADPH + H+ (R03443, EC 1.2.1.38). Catalysed by N-acetyl-gamma-glutamyl-phosphate reductase: ABM34_10330.
4) N-Acetyl-L-glutamate 5-semialdehyde => N-Acetylornithine. N-Acetylornithine + 2-Oxoglutarate <=> N-Acetyl-L-glutamate 5-semialdehyde + L-Glutamate (R02283, EC 2.6.1.11). Catalysed by acetylornithine/N-succinyldiaminopimelate aminotransferase: argD (ABM34_10315).
5) N-Acetylornithine <=> L-Ornithine. N-Acetylornithine + L-Glutamate <=> L-Ornithine + N-Acetyl-L-glutamate (R02282, EC 2.3.1.35). Catalysed by glutamate N-acetyltransferase / amino-acid N-acetyltransferase: ABM34_10325.

Arginine biosynthesis, ornithine => arginine (module M00844, complete in this genome)
1) Carbamoyl phosphate + L-Ornithine => L-Citrulline. Carbamoyl phosphate + L-Ornithine <=> Orthophosphate + L-Citrulline (R01398, EC 2.1.3.3). Catalysed by ornithine carbamoyltransferase: ABM34_03880.
2) L-Citrulline + L-Aspartate => N-(L-Arginino)succinate. ATP + L-Citrulline + L-Aspartate <=> AMP + Diphosphate + N-(L-Arginino)succinate (R01954, EC 6.3.4.5). Catalysed by argininosuccinate synthase: ABM34_03985.
3) N-(L-Arginino)succinate => L-Arginine + Fumarate. N-(L-Arginino)succinate <=> Fumarate + L-Arginine (R01086, EC 4.3.2.1). Catalysed by argininosuccinate lyase: ABM34_03980.

Ornithine-ammonia cycle (module M00978, partly present)
1) Ammonia => L-Glutamine. ATP + L-Glutamate + Ammonia <=> ADP + Orthophosphate + L-Glutamine (R00253, EC 6.3.1.2). Catalysed by glutamine synthetase: ABM34_03925.
2) L-Glutamine => Carbamoyl phosphate. 2 ATP + L-Glutamine + HCO3- + H2O <=> 2 ADP + Orthophosphate + L-Glutamate + Carbamoyl phosphate (R00575, EC 6.3.5.5). Catalysed by carbamoyl-phosphate synthase large subunit: ABM34_02720, ABM34_06840; carbamoyl-phosphate synthase small subunit: ABM34_02725, ABM34_06845.
3) Carbamoyl phosphate => L-Citrulline. Reaction R01398 (ABM34_03880), as in step 1 of module M00844.
4) L-Citrulline => N-(L-Arginino)succinate. Reaction R01954 (ABM34_03985), as in step 2 of module M00844.
5) N-(L-Arginino)succinate => L-Arginine. Reaction R01086 (ABM34_03980), as in step 3 of module M00844.
6) L-Arginine => CO2 + Ammonia. Reaction R13308. No gene is listed for this step.

Further reactions
* L-Glutamate <=> Ammonia. L-Glutamate + NADP+ + H2O <=> 2-Oxoglutarate + Ammonia + NADPH + H+ (R00248, EC 1.4.1.4). Catalysed by glutamate dehydrogenase (NADP+): ABM34_12625.
* L-Glutamine => Ammonia. L-Glutamine + H2O <=> L-Glutamate + Ammonia (R00256, EC 3.5.1.2, 6.3.5.5). Catalysed by carbamoyl-phosphate synthase large subunit: ABM34_02720, ABM34_06840; carbamoyl-phosphate synthase small subunit: ABM34_02725, ABM34_06845; phosphoribosylformylglycinamidine synthase subunit PurQ / glutaminase: ABM34_03315.

Modules complete in this genome
* Ornithine biosynthesis, glutamate => ornithine (M00028)
* Arginine biosynthesis, ornithine => arginine (M00844)
